Organism: Pseudomonas prosekii. Proteins placed by automatic annotation (unreviewed entries).

Member: pyruvate, water dikinase (EC 2.7.9.2). Genes: CS078_23820 (A0A3L8CGL3)
  pyruvate + ATP + H2O = phosphoenolpyruvate + AMP + phosphate + 2 H(+) [RHEA:11364]
Member: glucose-6-phosphate isomerase (EC 5.3.1.9). Genes: pgi (CS078_17800, A0A3L8CLX6)
  alpha-D-glucose 6-phosphate = beta-D-fructose 6-phosphate [RHEA:11816]
Member: triose-phosphate isomerase (EC 5.3.1.1). Genes: tpiA (CS078_13515, A0A3L8CLM5)
  D-glyceraldehyde 3-phosphate = dihydroxyacetone phosphate [RHEA:18585]
Member: phosphoenolpyruvate carboxykinase (ATP) (EC 4.1.1.49). Genes: pckA (CS078_26500, A0A1H1VAB8)
  oxaloacetate + ATP = phosphoenolpyruvate + ADP + CO2 [RHEA:18617]

Pathway: gluconeogenesis (carbohydrate biosynthesis) in Pseudomonas prosekii.
